One subsystem of AGORA2 Peptoniphilus phoceensis SIT15, a genome-scale metabolic model of Peptoniphilus phoceensis SIT15, version 2.01: 18 reactions and 3 genes.
Reactions are grouped by the subsystem they have in other AGORA2 strains.

reaction | equation | compartment | EC | gene rule | PMID
Hydrolysis of L-alanyl-L-aspartate | L-alanyl-L-aspartate + H2O <=> L-alanine + L-aspartate | cytoplasm | 3.4.11.23 | BN3657_RS06105 or BN3657_RS02630 or BN3657_RS04510 | -
Hydrolysis of L-alanyl-L-glutamine | L-alanyl-L-glutamine + H2O <=> L-alanine + L-glutamine | cytoplasm | 3.4.11.23 | BN3657_RS06105 or BN3657_RS02630 or BN3657_RS04510 | -
Hydrolysis of L-alanyl-L-glutamate | L-alanyl-L-glutamate + H2O <=> L-alanine + L-glutamate | cytoplasm | 3.4.11.23 | BN3657_RS06105 or BN3657_RS02630 or BN3657_RS04510 | -
Hydrolysis of L-alanylglycine | L-alanylglycine + H2O <=> L-alanine + Glycine | cytoplasm | 3.4.11.23 | BN3657_RS06105 or BN3657_RS02630 or BN3657_RS04510 | -
Hydrolysis of L-alanyl-L-histidine | L-alanyl-L-histidine + H2O <=> L-alanine + L-histidine | cytoplasm | 3.4.11.23 | BN3657_RS06105 or BN3657_RS02630 or BN3657_RS04510 | -
Hydrolysis of L-alanyl-L-leucine | L-alanyl-L-leucine + H2O <=> L-alanine + L-leucine | cytoplasm | 3.4.11.23 | BN3657_RS06105 or BN3657_RS02630 or BN3657_RS04510 | -
Hydrolysis of L-alanyl-L-threonine | L-alanyl-L-threonine + H2O <=> L-alanine + L-threonine | cytoplasm | 3.4.11.23 | BN3657_RS06105 or BN3657_RS02630 or BN3657_RS04510 | -
Hydrolysis of L-methionyl-L-alanine | H2O + L-methionyl-L-alanine <=> L-alanine + L-methionine | cytoplasm | 3.4.11.23 | BN3657_RS06105 or BN3657_RS02630 or BN3657_RS04510 | -
Hydrolysis of Glycyl-L-methionine | Glycyl-L-methionine + H2O <=> Glycine + L-methionine | cytoplasm | 3.4.11.23 | BN3657_RS06105 or BN3657_RS02630 or BN3657_RS04510 | -
Hydrolysis of Glycyl-L-asparagine | Glycyl-L-asparagine + H2O <=> L-asparagine + Glycine | cytoplasm | 3.4.11.23 | BN3657_RS06105 or BN3657_RS02630 or BN3657_RS04510 | -
Hydrolysis of Glycyl-L-aspartate | Glycyl-L-aspartate + H2O <=> L-aspartate + Glycine | cytoplasm | 3.4.11.23 | BN3657_RS06105 or BN3657_RS02630 or BN3657_RS04510 | -
Hydrolysis of Glycyl-L-glutamine | Glycyl-L-glutamine + H2O <=> L-glutamine + Glycine | cytoplasm | 3.4.11.23 | BN3657_RS06105 or BN3657_RS02630 or BN3657_RS04510 | -
Hydrolysis of Glycyl-L-glutamate | Glycyl-L-glutamate + H2O <=> L-glutamate + Glycine | cytoplasm | 3.4.11.23 | BN3657_RS06105 or BN3657_RS02630 or BN3657_RS04510 | -
Hydrolysis of Glycylleucine | Glycylleucine + H2O <=> Glycine + L-leucine | cytoplasm | 3.4.11.2 | BN3657_RS06105 or BN3657_RS02630 or BN3657_RS04510 | -
Hydrolysis of Glycylphenylalanine | Glycylphenylalanine + H2O <=> Glycine + L-phenylalanine | cytoplasm | 3.4.11.2 | BN3657_RS06105 or BN3657_RS02630 or BN3657_RS04510 | -
Hydrolysis of Prolylglycine | Glycylproline + H2O <=> Glycine + L-proline | cytoplasm | 3.4.13.18 | BN3657_RS06105 or BN3657_RS02630 or BN3657_RS04510 | -
Hydrolysis of Glycyl-L-tyrosine | Glycyl-L-tyrosine + H2O <=> Glycine + L-tyrosine | cytoplasm | 3.4.11.23 | BN3657_RS06105 or BN3657_RS02630 or BN3657_RS04510 | -
Gly-Cys aminopeptidase | Gly-Cys + H2O => L-cysteine + Glycine | cytoplasm | - | BN3657_RS06105 or BN3657_RS02630 or BN3657_RS04510 | -

Genes: BN3657_RS06105, BN3657_RS02630, BN3657_RS04510

Subsystem: Peptide metabolism